Pyruvate fermentation in Micromonospora echinofusca

Class: Fermentation. Proteins placed by automatic annotation (unreviewed entries).

Sub-pathway: formate from pyruvate
Step 1 of 1: formate C-acetyltransferase (EC 2.3.1.54). Genes: GA0070610_3434 (A0A1C5GB84)
  formate + acetyl-CoA = pyruvate + CoA [RHEA:11844]
